GMP biosynthesis in Mucilaginibacter pallidiroseus

Class: Purine metabolism. Proteins placed by automatic annotation (unreviewed entries).

Sub-pathway: GMP from XMP (L-Gln route)
Step 1 of 1: GMP synthase (glutamine-hydrolyzing) (EC 6.3.5.2). Genes: guaA (FPZ43_10355, A0A563UDB5)
  XMP + L-glutamine + ATP + H2O = GMP + L-glutamate + AMP + diphosphate + 2 H(+) [RHEA:11680]
